Pathway: Non-homologous end-joining - Actinidia eriantha (wild kiwifruit)
KEGG pathway aew03450
Organism: Actinidia eriantha (wild kiwifruit) (Eukaryotes > Plants > Eudicots > Actinidiaceae)
The steps and any description are KEGG's general ones. This genome's genes are matched to them by orthology.
Class: Genetic Information Processing > Replication and repair

## Genes
  POL{LAMBDA} (130779958): DNA polymerase lambda isoform X1 [K03512; EC 2.7.7.7, 4.2.99.-]
  130785282: flap endonuclease 1 isoform X1 [K04799; EC 3.1.-.-]
  ATLIG4 (130772325): DNA ligase 4 isoform X1 [K10777; EC 6.5.1.1]
  MRE11 (130755272): double-strand break repair protein MRE11 isoform X1 [K10865]
  RAD50 (130765285): DNA repair protein RAD50 [K10866; EC 3.6.-.-]
  KU70 (130775245): ATP-dependent DNA helicase 2 subunit KU70 [K10884]
  KU80 (130785145): ATP-dependent DNA helicase 2 subunit KU80 isoform X1 [K10885]
  130756166: DNA repair protein XRCC4-like isoform X1 [K10886]
  130756657: DNA repair protein XRCC4-like [K10886]
